AGORA2 Salmonella bongori serovar 66 z41 str SA19983605: Lysine metabolism
Organism: Salmonella bongori serovar 66 z41 str SA19983605
8 reactions and 8 genes.

1. L-2-Amino-6-oxopimelate conversion to 2,3,4,5-Tetrahydrodipicolinate (spontaneous)
   L-2-Amino-6-oxopimelate => H2O + H+ + 2,3,4,5-Tetrahydrodipicolinate  (cytosol)

2. tetrahydrodipicolinate succinylase, EC 2.3.1.117
   H2O + Succinyl-CoA + 2,3,4,5-Tetrahydrodipicolinate => CoA + N-Succinyl-2-L-amino-6-oxoheptanedioate  (cytosol)
   Genes: LFZ56_RS17365

3. succinyldiaminopimelate transaminase, EC 2.6.1.17
   2-Oxoglutarate + N-Succinyl-LL-2,6-diaminoheptanedioate <=> L-glutamate + N-Succinyl-2-L-amino-6-oxoheptanedioate  (cytosol)
   Genes: LFZ56_RS01770

4. succinyl-diaminopimelate desuccinylase, EC 3.5.1.18
   H2O + N-Succinyl-LL-2,6-diaminoheptanedioate => LL-2,6-Diaminoheptanedioate + Succinate  (cytosol)
   Genes: LFZ56_RS06275

5. diaminopimelate epimerase, EC 5.1.1.7
   LL-2,6-Diaminoheptanedioate <=> meso-2,6-Diaminoheptanedioate  (cytosol)
   Genes: LFZ56_RS21475

6. diaminopimelate decarboxylase, EC 4.1.1.20
   meso-2,6-Diaminoheptanedioate + H+ => CO2 + L-lysine  (cytosol)
   Genes: LFZ56_RS04355

7. Lysine 2,3-aminomutase (EC 5.4.3.2)
   L-lysine <=> (3S)-3,6-Diaminohexanoate  (cytosol)
   Genes: LFZ56_RS19670

8. lysine decarboxylase, EC 4.1.1.18
   H+ + L-lysine => 1,5-Diaminopentane + CO2  (cytosol)
   Genes: LFZ56_RS05905 or LFZ56_RS17255

Genes: LFZ56_RS04355, LFZ56_RS21475, LFZ56_RS19670, LFZ56_RS05905, LFZ56_RS17255, LFZ56_RS06275, LFZ56_RS01770, LFZ56_RS17365